Mismatch repair - Methanolacinia petrolearia
KEGG pathway mpi03430
Organism: Methanolacinia petrolearia (Prokaryotes > Archaea > Methanobacteriota > Methanolacinia)
Projected from a reference pathway through KEGG orthologs, so not all of it need apply to this organism.
Class: Genetic Information Processing > Replication and repair

DNA mismatch repair (MMR) is a highly conserved biological pathway that plays a key role in maintaining genomic stability. MMR corrects DNA mismatches generated during DNA replication, thereby preventing mutations from becoming permanent in dividing cells. MMR also suppresses homologous recombination and was recently shown to play a role in DNA damage signaling. Defects in MMR are associated with genome-wide instability, predisposition to certain types of cancer including HNPCC, resistance to certain chemotherapeutic agents, and abnormalities in meiosis and sterility in mammalian systems. The Escherichia coli MMR pathway has been extensively studied and is well characterized. In E. coli, the mismatch-activated MutS-MutL-ATP complex licenses MutH to incise the nearest unmethylated GATC sequence. UvrD and an exonuclease generate a gap. This gap is filled by pol III and DNA ligase. The GATC sites are then methylated by Dam. Several human MMR proteins have been identified based on their homology to E. coli MMR proteins. These include human homologs of MutS and MutL. Although E. coli MutS and MutL proteins are homodimers, human MutS and MutL homologs are heterodimers. The role of hemimethylated dGATC sites as a signal for strand discrimination is not conserved from E. coli to human. Human MMR is presumed to be nick-directed in vivo, and is thought to discriminate daughter and template strands using a strand-specific nick.

## Genes
  Mpet_1865: DNA mismatch repair protein MutS [K03555]
  Mpet_1864: DNA mismatch repair protein MutL [K03572]
  Mpet_0905: UvrD/REP helicase [K03657; EC 5.6.2.4]
  Mpet_2337: UvrD/REP helicase [K03657; EC 5.6.2.4]
  Mpet_1838: exodeoxyribonuclease VII, large subunit [K03601; EC 3.1.11.6]
  Mpet_1837: Exonuclease VII small subunit [K03602; EC 3.1.11.6]
  Mpet_0947: phosphoesterase RecJ domain protein [K07462; EC 3.1.-.-]
  Mpet_2007: phosphoesterase RecJ domain protein [K07462; EC 3.1.-.-]
  Mpet_0189: DNA adenine methylase [K06223; EC 2.1.1.72]
  Mpet_1282: Proliferating cell nuclear antigen, PCNA [K04802]
  Mpet_2400: DNA ligase I, ATP-dependent Dnl1 [K10747; EC 6.5.1.1, 6.5.1.6, 6.5.1.7]
